MapMan bin: Secondary metabolism > terpenoids > isoprenyl diphosphate biosynthesis > farnesyl diphosphate synthase
Species: Elaeis guineensis
Database: MapMan bin assignment (PLAZA 5.0)
Identifier: 9.1.3.2
Parent bin: Secondary metabolism > terpenoids > isoprenyl diphosphate biosynthesis

Genes assigned to this bin (2):
- p5.00_sc00008_p0093
- p5.00_sc00061_p0010
